A KEGG organism pathway
Organism: Paraburkholderia largidicola (Prokaryotes > Bacteria > Betaproteobacteria > Paraburkholderia)
The steps and any description are KEGG's general ones. This genome's genes are matched to them by orthology.
Only part of this genome's gene assignments is listed here.

Genes
* ligA (PPGU16_12660): (GenBank) DNA ligase [K01972; EC 6.5.1.2]
* dnaE (PPGU16_22760): (GenBank) DNA-directed DNA polymerase [K02337; EC 2.7.7.7]
* dnaN (PPGU16_00020): (GenBank) DNA polymerase III subunit beta [K02338; EC 2.7.7.7]
* PPGU16_24200: DNA polymerase III subunit chi [K02339; EC 2.7.7.7]
* holA (PPGU16_27290): (GenBank) DNA polymerase III subunit delta [K02340; EC 2.7.7.7]
* holB (PPGU16_15500): (GenBank) DNA polymerase III subunit delta' [K02341; EC 2.7.7.7]
* PPGU16_07390: DNA polymerase/helicase [K02342; EC 2.7.7.7]
* dnaQ (PPGU16_09410): (GenBank) DNA polymerase III subunit epsilon [K02342; EC 2.7.7.7]
* PPGU16_16480: DNA polymerase III subunit gamma/tau [K02343; EC 2.7.7.7]
* ssb_1 (PPGU16_03740): (GenBank) single-stranded DNA-binding protein [K03111]
* ssb_2 (PPGU16_82140): (GenBank) single-stranded DNA-binding protein [K03111]
* mutS (PPGU16_12080): DNA mismatch repair protein MutS [K03555]
* mutL (PPGU16_26260): DNA mismatch repair protein MutL [K03572]
* xseA (PPGU16_05750): exodeoxyribonuclease VII large subunit [K03601; EC 3.1.11.6]
* xseB (PPGU16_51660): exodeoxyribonuclease VII small subunit [K03602; EC 3.1.11.6]
* recJ (PPGU16_11570): single-stranded-DNA-specific exonuclease [K07462; EC 3.1.-.-]

The pathway described above: Mismatch repair - Paraburkholderia largidicola
KEGG pathway plad03430
Class: Genetic Information Processing > Replication and repair
